ABC transporters - Comamonas flocculans
KEGG pathway cof02010
Organism: Comamonas flocculans (Prokaryotes > Bacteria > Betaproteobacteria > Comamonas)
The steps and any description are KEGG's general ones. This genome's genes are matched to them by orthology.
Class: Environmental Information Processing > Membrane transport

## Interactions and regulation (reference wiring, genes placed by orthology)
* Sulfate/Thiosulfate is linked to the complex of FOZ74_04605 [cysA] + cysW + cysT + FOZ74_02200 [cysP] (relation type not given).
* Orthophosphate is linked to the complex of pstB + pstA + pstC + pstS (relation type not given).
* L-Glutamine is linked to the complex of glnQ + FOZ74_10420 [glnP] + glnH (relation type not given).
* Lipopolysaccharide is linked to the complex of FOZ74_09495 [wzt] + FOZ74_09515 [wzm] (relation type not given).
* Alkanesulfonate is linked to the complex of FOZ74_02910 [ssuB] + FOZ74_02915 [ssuC] + FOZ74_02905 [ssuA] (relation type not given).
* L-Glutamate/L-Aspartate is linked to the complex of FOZ74_04450 [gltL] + FOZ74_04460 [gltJ] + FOZ74_04455 [gltK] + FOZ74_04465 [gltI] (relation type not given).
* Fe3+ is linked to the complex of FOZ74_04505 [afuC]/FOZ74_08365 [afuC] + FOZ74_04500 [afuB]/FOZ74_08360 [afuB] + FOZ74_03210 [afuA]/FOZ74_08370 [afuA]/FOZ74_12575 [afuA] (relation type not given).
* Molybdate is linked to the complex of modC + modB + modA/FOZ74_08460 [modA] (relation type not given).
* L-Cystine is linked to the complex of FOZ74_15285 [tcyC] + FOZ74_15290 [tcyB] + FOZ74_15295 [tcyA] (relation type not given).
* L-Amino acid is linked to the complex of FOZ74_00100 [aapP] + FOZ74_00105 [aapM] + FOZ74_00110 [aapQ] + FOZ74_00115 [aapJ] (relation type not given).
* L-Glutamate is linked to the complex of FOZ74_09165 [gluD] + FOZ74_09170 [gluC] + FOZ74_09175 [gluB] (relation type not given).
* Lipoprotein is linked to the complex of FOZ74_10880 [lolD] + FOZ74_10875 [lolC_E_F] (relation type not given).
* Lipopolysaccharide is linked to the complex of lptB + lptG + lptF (relation type not given).
* Heme is linked to the complex of ccmA + ccmB + FOZ74_05455 [ccmC] (relation type not given).
* Betaine/Choline/L-Proline is linked to the complex of proV + proW + proX (relation type not given).
* L-Valine/L-Leucine/L-Isoleucine is linked to the complex of FOZ74_02495 [livF] group (FOZ74_02495 [livF], FOZ74_02665 [livF], FOZ74_03470 [livF], FOZ74_06070 [livF], FOZ74_06780 [livF], FOZ74_07475 [livF], FOZ74_08345 [livF], FOZ74_09865 [livF], FOZ74_10675 [livF], FOZ74_10740 [livF], FOZ74_11785 [livF], FOZ74_14255 [livF], FOZ74_14480 [livF]) + livG group (livG, FOZ74_10670 [livG], FOZ74_11790 [livG], FOZ74_02500 [livG], FOZ74_02670 [livG], FOZ74_06050 [livG], FOZ74_06785 [livG], FOZ74_07455 [livG], FOZ74_07855 [livG], FOZ74_08340 [livG], FOZ74_08520 [livG], FOZ74_09870 [livG], FOZ74_10765 [livG], FOZ74_14250 [livG], FOZ74_14475 [livG]) + FOZ74_02505 [livM] group (FOZ74_02505 [livM], FOZ74_02650 [livM], FOZ74_03460 [livM], FOZ74_06060 [livM], FOZ74_06790 [livM], FOZ74_07465 [livM], FOZ74_08355 [livM], FOZ74_08515 [livM], FOZ74_09875 [livM], FOZ74_10750 [livM], FOZ74_14245 [livM], FOZ74_14490 [livM]) + livH group (livH, FOZ74_02510 [livH], FOZ74_02655 [livH], FOZ74_06055 [livH], FOZ74_06795 [livH], FOZ74_07460 [livH], FOZ74_07850 [livH], FOZ74_08350 [livH], FOZ74_08510 [livH], FOZ74_09880 [livH], FOZ74_10665 [livH], FOZ74_10755 [livH], FOZ74_11795 [livH], FOZ74_14240 [livH], FOZ74_14485 [livH]) + FOZ74_02660 [livK] group (FOZ74_02660 [livK], FOZ74_03435 [livK], FOZ74_03450 [livK], FOZ74_06065 [livK], FOZ74_06800 [livK], FOZ74_07470 [livK], FOZ74_07845 [livK], FOZ74_08335 [livK], FOZ74_08505 [livK], FOZ74_08690 [livK], FOZ74_09855 [livK], FOZ74_10645 [livK], FOZ74_10745 [livK], FOZ74_11800 [livK], FOZ74_11845 [livK], FOZ74_14235 [livK], FOZ74_14470 [livK]) (relation type not given).
* D-Methionine is linked to the complex of FOZ74_06635 [metN] + FOZ74_06640 [metI] + FOZ74_06645 [metQ] (relation type not given).
* Dipeptide/Heme/5-Aminolevulinate is linked to the complex of FOZ74_01740 [dppF] + FOZ74_01735 [dppD] + FOZ74_01730 [dppC] + FOZ74_01725 [dppB] + FOZ74_01745 [dppA] (relation type not given).
* Phospholipid is linked to the complex of FOZ74_01590 [mlaF]/FOZ74_08600 [mlaF] + mlaE/FOZ74_02045 [mlaE]/FOZ74_08595 [mlaE] + FOZ74_01570 [mlaC] + mlaD/FOZ74_02040 [mlaD]/FOZ74_08605 [mlaD] + FOZ74_01565 [mlaB] (relation type not given).
* Adenosine/Inosine/Uridine is linked to the complex of FOZ74_02590 [bmpA] + FOZ74_02595 [nupC] + FOZ74_02605 [nupA] + FOZ74_02600 [nupB] (relation type not given).
* Biotin is linked to the complex of FOZ74_11225 [bioN] + FOZ74_11230 [bioM] + FOZ74_11880 [bioY]/FOZ74_12110 [bioY] (relation type not given).
* Biotin is linked to FOZ74_11880 [bioY]/FOZ74_12110 [bioY] (relation type not given).
* sn-Glycerol 3-phosphate is linked to the complex of ugpC + ugpE + ugpA + ugpB (relation type not given).

## Genes
* FOZ74_02200: sulfate ABC transporter substrate-binding protein [K02048]
* FOZ74_04590: sulfate ABC transporter substrate-binding protein [K23163]
* cysT (FOZ74_04595): sulfate ABC transporter permease subunit CysT [K02046]
* cysW (FOZ74_04600): sulfate ABC transporter permease subunit CysW [K02047]
* FOZ74_04605: sulfate ABC transporter ATP-binding protein [K02045; EC 7.3.2.3]
* FOZ74_02905: PhnD/SsuA/transferrin family substrate-binding protein [K15553]
* FOZ74_02915: ABC transporter permease [K15554]
* FOZ74_02910: ABC transporter ATP-binding protein [K15555; EC 7.6.2.14]
* modA (FOZ74_02690): molybdate ABC transporter substrate-binding protein [K02020]
* FOZ74_08460: ABC transporter substrate-binding protein [K02020]
* modB (FOZ74_02695): molybdate ABC transporter permease subunit [K02018]
* modC (FOZ74_02700): molybdenum ABC transporter ATP-binding protein [K02017; EC 7.3.2.5]
* FOZ74_03210: extracellular solute-binding protein [K02012]
* FOZ74_08370: extracellular solute-binding protein [K02012]
* FOZ74_12575: extracellular solute-binding protein [K02012]
* FOZ74_04500: iron ABC transporter permease [K02011]
* FOZ74_08360: iron ABC transporter permease [K02011]
* FOZ74_04505: ABC transporter ATP-binding protein [K02010; EC 7.2.2.7]
* FOZ74_08365: ABC transporter ATP-binding protein [K02010; EC 7.2.2.7]
* proX (FOZ74_14610): glycine betaine/L-proline ABC transporter substrate-binding protein ProX [K02002]
* proW (FOZ74_14615): glycine betaine/L-proline ABC transporter permease ProW [K02001]
* proV (FOZ74_14620): glycine betaine/L-proline ABC transporter ATP-binding protein ProV [K02000; EC 7.6.2.9]
* FOZ74_01570: ABC transporter substrate-binding protein [K07323]
* mlaD (FOZ74_01580): outer membrane lipid asymmetry maintenance protein MlaD [K02067]
* FOZ74_02040: MCE family protein [K02067]
* FOZ74_08605: MCE family protein [K02067]
* mlaE (FOZ74_01585): lipid asymmetry maintenance ABC transporter permease subunit MlaE [K02066]
* FOZ74_02045: ABC transporter permease [K02066]
* FOZ74_08595: ABC transporter permease [K02066]
* FOZ74_01565: STAS domain-containing protein [K07122]
* FOZ74_01590: ABC transporter ATP-binding protein [K02065]
* FOZ74_08600: ATP-binding cassette domain-containing protein [K02065]
* FOZ74_02590: BMP family ABC transporter substrate-binding protein [K07335]
* FOZ74_02600: ABC transporter permease [K23535]
* FOZ74_02595: ABC transporter permease [K23536]
* FOZ74_02605: ABC transporter ATP-binding protein [K23537]
* ugpB (FOZ74_14060): sn-glycerol-3-phosphate ABC transporter substrate-binding protein UgpB [K05813]
* ugpA (FOZ74_14055): sn-glycerol-3-phosphate ABC transporter permease UgpA [K05814]
* ugpE (FOZ74_14050): sn-glycerol-3-phosphate ABC transporter permease UgpE [K05815]
* ugpC (FOZ74_14035): sn-glycerol-3-phosphate ABC transporter ATP-binding protein UgpC [K05816; EC 7.6.2.10]
* pstS (FOZ74_10830): phosphate ABC transporter substrate-binding protein PstS [K02040]
* pstC (FOZ74_10825): phosphate ABC transporter permease subunit PstC [K02037]
* pstA (FOZ74_10820): phosphate ABC transporter permease PstA [K02038]
* pstB (FOZ74_10815): phosphate ABC transporter ATP-binding protein PstB [K02036; EC 7.3.2.1]
* glnH (FOZ74_10425): glutamine ABC transporter substrate-binding protein GlnH [K10036]
* FOZ74_10420: ABC transporter permease subunit [K10037]
* glnQ (FOZ74_10415): glutamine ABC transporter ATP-binding protein GlnQ [K10038; EC 7.4.2.1]
* FOZ74_04465: transporter substrate-binding domain-containing protein [K10001]
* FOZ74_04455: amino acid ABC transporter permease [K10002]
* FOZ74_04460: amino acid ABC transporter permease [K10003]
* FOZ74_04450: amino acid ABC transporter ATP-binding protein [K10004; EC 7.4.2.1]
* FOZ74_00115: amino acid ABC transporter substrate-binding protein [K09969]
* FOZ74_00110: ABC transporter permease subunit [K09970]
* FOZ74_00105: amino acid ABC transporter permease [K09971]
* FOZ74_00100: amino acid ABC transporter ATP-binding protein [K09972; EC 7.4.2.1]
* FOZ74_09175: glutamate ABC transporter substrate-binding protein [K10005]
* FOZ74_09170: ABC transporter permease subunit [K10006]
* FOZ74_09165: amino acid ABC transporter permease [K10007]
* FOZ74_15295: amino acid ABC transporter substrate-binding protein [K02424]
* FOZ74_15290: amino acid ABC transporter permease [K10009]
* FOZ74_15285: amino acid ABC transporter ATP-binding protein [K10010; EC 7.4.2.1]
* FOZ74_02660: ABC transporter substrate-binding protein [K01999]
* FOZ74_03435: high-affinity branched-chain amino acid ABC transporter substrate-binding protein [K01999]
* FOZ74_03450: branched-chain amino acid ABC transporter substrate-binding protein [K01999]
* FOZ74_06065: ABC transporter substrate-binding protein [K01999]
* FOZ74_06800: ABC transporter substrate-binding protein [K01999]
* FOZ74_07470: ABC transporter substrate-binding protein [K01999]
* FOZ74_07845: ABC transporter substrate-binding protein [K01999]
* FOZ74_08335: ABC transporter substrate-binding protein [K01999]
* FOZ74_08505: ABC transporter substrate-binding protein [K01999]
* FOZ74_08690: ABC transporter substrate-binding protein [K01999]
* FOZ74_09855: ABC transporter substrate-binding protein [K01999]
* FOZ74_10645: ABC transporter substrate-binding protein [K01999]
* FOZ74_10745: ABC transporter substrate-binding protein [K01999]
* FOZ74_11800: ABC transporter substrate-binding protein [K01999]
* FOZ74_11845: branched-chain amino acid ABC transporter substrate-binding protein [K01999]
* FOZ74_14235: branched-chain amino acid ABC transporter substrate-binding protein [K01999]
* FOZ74_14470: ABC transporter substrate-binding protein [K01999]
* FOZ74_02510: branched-chain amino acid ABC transporter permease [K01997]
* FOZ74_02655: branched-chain amino acid ABC transporter permease [K01997]
* livH (FOZ74_03455): high-affinity branched-chain amino acid ABC transporter permease LivH [K01997]
* FOZ74_06055: branched-chain amino acid ABC transporter permease [K01997]
* FOZ74_06795: branched-chain amino acid ABC transporter permease [K01997]
* FOZ74_07460: branched-chain amino acid ABC transporter permease [K01997]
* FOZ74_07850: ABC transporter permease [K01997]
* FOZ74_08350: branched-chain amino acid ABC transporter permease [K01997]
* FOZ74_08510: branched-chain amino acid ABC transporter permease [K01997]
* FOZ74_09880: branched-chain amino acid ABC transporter permease [K01997]
* FOZ74_10665: branched-chain amino acid ABC transporter permease [K01997]
* FOZ74_10755: branched-chain amino acid ABC transporter permease [K01997]
* FOZ74_11795: branched-chain amino acid ABC transporter permease [K01997]
* FOZ74_14240: branched-chain amino acid ABC transporter permease [K01997]
* FOZ74_14485: branched-chain amino acid ABC transporter permease [K01997]
* FOZ74_02505: ABC transporter ATP-binding protein [K01998]
* FOZ74_02650: branched-chain amino acid ABC transporter permease [K01998]
* FOZ74_03460: high-affinity branched-chain amino acid ABC transporter permease LivM [K01998]
* FOZ74_06060: branched-chain amino acid ABC transporter permease [K01998]
* FOZ74_06790: branched-chain amino acid ABC transporter permease [K01998]
* FOZ74_07465: branched-chain amino acid ABC transporter permease [K01998]
* FOZ74_08355: branched-chain amino acid ABC transporter permease [K01998]
* FOZ74_08515: branched-chain amino acid ABC transporter permease [K01998]
* FOZ74_09875: branched-chain amino acid ABC transporter permease [K01998]
* FOZ74_10670: branched-chain amino acid ABC transporter ATP-binding protein/permease [K01995]
* FOZ74_10750: branched-chain amino acid ABC transporter permease [K01998]
* FOZ74_11790: branched-chain amino acid ABC transporter ATP-binding protein/permease [K01995]
* FOZ74_14245: branched-chain amino acid ABC transporter permease [K01998]
* FOZ74_14490: branched-chain amino acid ABC transporter permease [K01998]
* FOZ74_02500: ABC transporter ATP-binding protein [K01995]
* FOZ74_02670: ABC transporter ATP-binding protein [K01995]
* livG (FOZ74_03465): high-affinity branched-chain amino acid ABC transporter ATP-binding protein LivG [K01995]
* FOZ74_06050: ABC transporter ATP-binding protein [K01995]
* FOZ74_06785: ATP-binding cassette domain-containing protein [K01995]
* FOZ74_07455: ABC transporter ATP-binding protein [K01995]
* FOZ74_07855: ATP-binding cassette domain-containing protein [K01995]
* FOZ74_08340: ABC transporter ATP-binding protein [K01995]
* FOZ74_08520: ABC transporter ATP-binding protein [K01995]
* FOZ74_09870: ABC transporter ATP-binding protein [K01995]
* FOZ74_10765: ABC transporter ATP-binding protein [K01995]
* FOZ74_14250: ABC transporter ATP-binding protein [K01995]
* FOZ74_14475: ABC transporter ATP-binding protein [K01995]
* FOZ74_02495: ABC transporter ATP-binding protein [K01996]
* FOZ74_02665: ABC transporter ATP-binding protein [K01996]
* FOZ74_03470: ABC transporter ATP-binding protein [K01996]
* FOZ74_06070: ABC transporter ATP-binding protein [K01996]
* FOZ74_06780: ABC transporter ATP-binding protein [K01996]
* FOZ74_07475: ABC transporter ATP-binding protein [K01996]
* FOZ74_08345: ABC transporter ATP-binding protein [K01996]
* FOZ74_09865: ABC transporter ATP-binding protein [K01996]
* FOZ74_10675: ABC transporter ATP-binding protein [K01996]
* FOZ74_10740: ABC transporter ATP-binding protein [K01996]
* FOZ74_11785: ABC transporter ATP-binding protein [K01996]
* FOZ74_14255: ABC transporter ATP-binding protein [K01996]
* FOZ74_14480: ABC transporter ATP-binding protein [K01996]
* FOZ74_06645: MetQ/NlpA family ABC transporter substrate-binding protein [K02073]
* FOZ74_06640: ABC transporter permease [K02072]
* FOZ74_06635: methionine ABC transporter ATP-binding protein [K02071]
* FOZ74_01745: ABC transporter substrate-binding protein [K12368]
* FOZ74_01725: ABC transporter permease subunit [K12369]
* FOZ74_01730: ABC transporter permease subunit [K12370]
* FOZ74_01735: ABC transporter ATP-binding protein [K12371]
* FOZ74_01740: dipeptide ABC transporter ATP-binding protein [K12372]
* FOZ74_11295: ABC transporter substrate-binding protein [K13893]
* FOZ74_11310: ABC transporter permease subunit [K13894]
* FOZ74_11325: ABC transporter permease [K13895]
* FOZ74_11330: ABC transporter ATP-binding protein [K13896]
* FOZ74_11880: BioY family transporter [K03523]
* FOZ74_12110: biotin transporter BioY [K03523]
* FOZ74_11225: energy-coupling factor transporter transmembrane protein EcfT [K16783]
* FOZ74_11230: ABC transporter ATP-binding protein [K16784; EC 7.6.2.-]
* FOZ74_09515: ABC transporter [K09690]
* FOZ74_09495: ABC transporter ATP-binding protein [K09691; EC 7.5.2.14]
* FOZ74_10875: lipoprotein-releasing ABC transporter permease subunit [K09808]
* FOZ74_10880: ATP-binding cassette domain-containing protein [K09810; EC 7.6.2.-]
* ccmD (FOZ74_05460): heme exporter protein CcmD [K02196]
* FOZ74_05455: heme ABC transporter permease [K02195]
* ccmB (FOZ74_05495): heme exporter protein CcmB [K02194]
* ccmA (FOZ74_05490): cytochrome c biogenesis heme-transporting ATPase CcmA [K02193; EC 7.6.2.5]
* lptF (FOZ74_02875): LPS export ABC transporter permease LptF [K07091]
* lptG (FOZ74_02880): LPS export ABC transporter permease LptG [K11720]
* lptB (FOZ74_07655): LPS export ABC transporter ATP-binding protein [K06861; EC 7.5.2.5]
* msbA (FOZ74_11660): lipid A export permease/ATP-binding protein MsbA [K11085; EC 7.5.2.6]
* FOZ74_09940: ABC transporter ATP-binding protein/permease [K24821]
* FOZ74_05150: type I secretion system permease/ATPase [K12541]
* FOZ74_15625: ATP-binding cassette domain-containing protein [K16012]
* cydD (FOZ74_15620): thiol reductant ABC exporter subunit CydD [K16013]
